Streptomycin biosynthesis - Treponema rectale
KEGG pathway trc00521
Organism: Treponema rectale (Prokaryotes > Bacteria > Spirochaetota > Treponema)
Genes are placed on KEGG's reference pathway by orthology. The organism may not use every step.
Class: Metabolism > Biosynthesis of other secondary metabolites

[dTDP-L-Rha biosynthesis, Glc-1P => dTDP-L-Rha (module M00793, complete in this genome)]
1. D-Glucose 1-phosphate => dTDP-glucose. dTTP + D-Glucose 1-phosphate <=> Diphosphate + dTDP-glucose (R02328, EC 2.7.7.24). Catalysed by glucose-1-phosphate thymidylyltransferase: rfbA (DYE49_02335), DYE49_02415, rfbA (DYE49_05365).
2. dTDP-glucose => dTDP-4-oxo-6-deoxy-D-glucose. dTDP-glucose <=> dTDP-4-oxo-6-deoxy-D-glucose + H2O (R06513, EC 4.2.1.46). Catalysed by dTDP-glucose 4,6-dehydratase: rfbB (DYE49_02320), rfbB (DYE49_05375).
3. dTDP-4-oxo-6-deoxy-D-glucose <=> dTDP-4-dehydro-beta-L-rhamnose (R06514, EC 5.1.3.13). Catalysed by dTDP-4-dehydrorhamnose 3,5-epimerase: rfbC (DYE49_02330), rfbC (DYE49_05370).
4. dTDP-4-dehydro-beta-L-rhamnose => dTDP-L-rhamnose. dTDP-L-rhamnose + NADP+ <=> dTDP-4-dehydro-beta-L-rhamnose + NADPH + H+ (R02777, EC 1.1.1.133). Catalysed by dTDP-4-dehydrorhamnose reductase: rfbD (DYE49_02325), rfbD (DYE49_05700).

[Further reactions]
  D-Glucose => D-Glucose 6-phosphate. ATP + D-Glucose <=> ADP + D-Glucose 6-phosphate (R00299, EC 2.7.1.1). Catalysed by hexokinase: DYE49_06280.

[Modules complete in this genome]
  dTDP-L-Rha biosynthesis, Glc-1P => dTDP-L-Rha (M00793)
